Pathway: Phosphonate and phosphinate metabolism - Theileria annulata
KEGG pathway tan00440
Organism: Theileria annulata (Eukaryotes > Protists > Alveolates > Apicomplexans)
The steps and any description are KEGG's general ones. This genome's genes are matched to them by orthology.
Class: Metabolism > Metabolism of other amino acids

Reactions
  2-Aminoethylphosphonate => CMP-2-aminoethylphosphonate. CTP + 2-Aminoethylphosphonate <=> Diphosphate + CMP-2-aminoethylphosphonate (R04247, EC 2.7.7.14). Catalysed by ethanolamine-phosphate cytidylyltransferase: TA07160.
  CMP-2-aminoethylphosphonate => Diacylglyceryl-2-aminoethylphosphonate. CMP-2-aminoethylphosphonate + 1,2-Diacyl-sn-glycerol <=> CMP + Diacylglyceryl-2-aminoethylphosphonate (R04920, EC 2.7.8.1). Catalysed by ethanolaminephosphotransferase: TA09530.
  N-Trimethyl-2-aminoethylphosphonate => CMP-N-trimethyl-2-aminoethylphosphonate. CTP + N-Trimethyl-2-aminoethylphosphonate <=> Diphosphate + CMP-N-trimethyl-2-aminoethylphosphonate (R02590, EC 2.7.7.15). Catalysed by choline-phosphate cytidylyltransferase: TA15365.
